Galactose metabolism in Colocasia esculenta

Class: Carbohydrate metabolism. Proteins placed by automatic annotation (unreviewed entries).

Member: UDP-glucose 4-epimerase (EC 5.1.3.2). Genes: Taro_014847 (A0A843UJW6), Taro_040082 (A0A843WTE6)
  UDP-alpha-D-glucose = UDP-alpha-D-galactose [RHEA:22168]
